Glycine biosynthesis in Sphingobacterium athyrii

Class: Amino-acid biosynthesis. Proteins placed by automatic annotation (unreviewed entries).

Sub-pathway: glycine from L-serine
Step 1 of 1: glycine hydroxymethyltransferase (EC 2.1.2.1). Genes: glyA (DCO56_22060, A0A363NN75)
  (6R)-5,10-methylene-5,6,7,8-tetrahydrofolate + glycine + H2O = (6S)-5,6,7,8-tetrahydrofolate + L-serine [RHEA:15481]
